Glycerophospholipid metabolism - Apostichopus japonicus (Japanese sea cucumber)
KEGG pathway ajj00564
Organism: Apostichopus japonicus (Japanese sea cucumber) (Eukaryotes > Animals > other Deuterostomes > Echinoderms)
Projected from a reference pathway through KEGG orthologs, so not all of it need apply to this organism.
Only part of this genome's gene assignments is listed here.
Class: Metabolism > Lipid metabolism

Phosphatidylcholine (PC) biosynthesis, choline => PC (module M00090, complete in this genome)
1) Choline => Choline phosphate. ATP + Choline <=> ADP + Choline phosphate (R01021, EC 2.7.1.32). Catalysed by choline/ethanolamine kinase: 139969437.
2) Choline phosphate => CDP-choline. CTP + Choline phosphate <=> Diphosphate + CDP-choline (R01890, EC 2.7.7.15). Catalysed by choline-phosphate cytidylyltransferase: 139975126.
3) CDP-choline => Phosphatidylcholine. CDP-choline + 1,2-Diacyl-sn-glycerol <=> CMP + Phosphatidylcholine (R01321, EC 2.7.8.2). Catalysed by choline/ethanolamine phosphotransferase: 139969518.

Phosphatidylcholine (PC) biosynthesis, PE => PC (module M00091, complete in this genome)
1) Phosphatidylethanolamine => Phosphatidyl-N-methylethanolamine. S-Adenosyl-L-methionine + Phosphatidylethanolamine <=> S-Adenosyl-L-homocysteine + Phosphatidyl-N-methylethanolamine (R02056, EC 2.1.1.17). Catalysed by phosphatidylethanolamine/phosphatidyl-N-methylethanolamine N-methyltransferase: 139966072.
2) Phosphatidyl-N-methylethanolamine => Phosphatidyl-N-dimethylethanolamine. S-Adenosyl-L-methionine + Phosphatidyl-N-methylethanolamine <=> S-Adenosyl-L-homocysteine + Phosphatidyl-N-dimethylethanolamine (R03424, EC 2.1.1.71). Catalysed by phosphatidylethanolamine/phosphatidyl-N-methylethanolamine N-methyltransferase: 139966072.
3) Phosphatidyl-N-dimethylethanolamine => Phosphatidylcholine. S-Adenosyl-L-methionine + Phosphatidyl-N-dimethylethanolamine <=> S-Adenosyl-L-homocysteine + Phosphatidylcholine (R01320, EC 2.1.1.71). Catalysed by phosphatidylethanolamine/phosphatidyl-N-methylethanolamine N-methyltransferase: 139966072.

Phosphatidylethanolamine (PE) biosynthesis, ethanolamine => PE (module M00092, complete in this genome)
1) Ethanolamine => Ethanolamine phosphate. ATP + Ethanolamine <=> ADP + Ethanolamine phosphate (R01468, EC 2.7.1.82). Catalysed by ethanolamine kinase: 139975850; choline/ethanolamine kinase: 139969437.
2) Ethanolamine phosphate => CDP-ethanolamine. CTP + Ethanolamine phosphate <=> Diphosphate + CDP-ethanolamine (R02038, EC 2.7.7.14). Catalysed by ethanolamine-phosphate cytidylyltransferase: 139959351.
3) CDP-ethanolamine => Phosphatidylethanolamine. CDP-ethanolamine + 1,2-Diacyl-sn-glycerol <=> CMP + Phosphatidylethanolamine (R02057, EC 2.7.8.1). Catalysed by ethanolaminephosphotransferase: 139973894; choline/ethanolamine phosphotransferase: 139969518.

Phosphatidylethanolamine (PE) biosynthesis, PA => PS => PE (module M00093, partly present)
1) Phosphatidate => CDP-diacylglycerol. CTP + Phosphatidate <=> Diphosphate + CDP-diacylglycerol (R01799, EC 2.7.7.41). Catalysed by phosphatidate cytidylyltransferase: 139968940.
2) CDP-diacylglycerol => Phosphatidylserine. Reaction R01800.
3) Phosphatidylserine => Phosphatidylethanolamine. Phosphatidylserine <=> Phosphatidylethanolamine + CO2 (R02055, EC 4.1.1.65). Catalysed by phosphatidylserine decarboxylase: 139980702.

Further reactions
- Choline => Acetylcholine. Acetyl-CoA + Choline <=> CoA + Acetylcholine (R01023, EC 2.3.1.6). Catalysed by choline O-acetyltransferase: 139969072.
- Acetylcholine => Choline. Acetylcholine + H2O <=> Choline + Acetate (R01026, EC 3.1.1.7). Catalysed by acetylcholinesterase: 139965295, 139965304, 139965309, 139966120, 139966121, 139966128, 139966457, 139966581, 139966665, 139966747, 139967097, 139971298, 139971312, 139971333, 139975719, 139976282, 139980010.
- Choline phosphate => Choline. Choline phosphate + H2O <=> Choline + Orthophosphate (R06871, EC 3.1.3.75). Catalysed by phosphoethanolamine/phosphocholine phosphatase: 139959140.
- Phosphatidylcholine => Phosphatidate. Phosphatidylcholine + H2O <=> Phosphatidate + Choline (R01310, EC 3.1.4.4). Catalysed by phospholipase D1/2: 139967809; phospholipase D3/4: 139970747.
- Phosphatidate => 1,2-Diacyl-sn-glycerol. Phosphatidate + H2O <=> 1,2-Diacyl-sn-glycerol + Orthophosphate (R02239, EC 3.1.3.4). Catalysed by phospholipid phosphatase: 139980693, 139980762; phosphatidate phosphatase LPIN: 139984220; diacylglycerol diphosphate phosphatase / phosphatidate phosphatase: 139967564.
- 1,2-Diacyl-sn-glycerol => Phosphatidate. ATP + 1,2-Diacyl-sn-glycerol <=> ADP + Phosphatidate (R02240, EC 2.7.1.107). Catalysed by diacylglycerol kinase (ATP): 139954803, 139966971, 139967034, 139975192, 139979490.
- Phosphatidylcholine => 1-Acyl-sn-glycero-3-phosphocholine. Phosphatidylcholine + H2O <=> 1-Acyl-sn-glycero-3-phosphocholine + Fatty acid (R01315, EC 3.1.1.4). Catalysed by secretory phospholipase A2: 139957237, 139963722, 139963859, 139973434, 139975572, 139975805, 139975816, 139975955, 139978660, 139978938, 139979344; phospholipase B1, membrane-associated: 139970554; calcium-independent phospholipase A2: 139959418, 139960194, 139960646, 139981129.
- 1-Acyl-sn-glycero-3-phosphocholine => Phosphatidylcholine. Acyl-CoA + 1-Acyl-sn-glycero-3-phosphocholine <=> CoA + Phosphatidylcholine (R01318, EC 2.3.1.23). Catalysed by lysophosphatidylcholine acyltransferase / lyso-PAF acetyltransferase: 139959597; lysophospholipid acyltransferase 5: 139975835.
- 1-Acyl-sn-glycero-3-phosphocholine => sn-Glycero-3-phosphocholine. 1-Acyl-sn-glycero-3-phosphocholine + H2O <=> sn-Glycero-3-phosphocholine + Fatty acid (R02746, EC 3.1.1.5). Catalysed by lysophospholipase I: 139974564; lysophospholipase III: 139959387; phospholipase B1, membrane-associated: 139970554; lysophospholipid hydrolase: 139962848, 139962849, 139963758, 139963797, 139975266, 139979518.
- sn-Glycero-3-phosphocholine => sn-Glycerol 3-phosphate + Choline. sn-Glycero-3-phosphocholine + H2O <=> Choline + sn-Glycerol 3-phosphate (R01030, EC 3.1.4.2). Catalysed by glycerophosphocholine phosphodiesterase GPCPD1: 139963391.
- sn-Glycerol 3-phosphate <=> Glycerone phosphate. sn-Glycerol 3-phosphate + NAD+ <=> Glycerone phosphate + NADH + H+ (R00842, EC 1.1.1.8). Catalysed by glycerol-3-phosphate dehydrogenase (NAD+): 139966353.
- Glycerone phosphate => Acylglycerone phosphate. Acyl-CoA + Glycerone phosphate <=> CoA + Acylglycerone phosphate (R01013, EC 2.3.1.42). Catalysed by glyceronephosphate O-acyltransferase: 139971922.
- 1-Acyl-sn-glycerol 3-phosphate => Phosphatidate. Phosphatidate + CoA <=> 1-Acyl-sn-glycerol 3-phosphate + Acyl-CoA (R02241, EC 2.3.1.51). Catalysed by lysophosphatidate acyltransferase: 139963517, 139964177; lysocardiolipin and lysophospholipid acyltransferase: 139970723, 139970728; lysophospholipid acyltransferase 1/2: 139985191; lysophosphatidic acid acyltransferase / lysophosphatidylinositol acyltransferase: 139963097; lysophosphatidiate acyltransferase: 139973064.
- sn-Glycerol 3-phosphate <=> Glycerone phosphate. sn-Glycerol 3-phosphate + FAD <=> Glycerone phosphate + FADH2 (R00848, EC 1.1.5.3). Catalysed by glycerol-3-phosphate dehydrogenase: 139964619.
- sn-Glycerol 3-phosphate => 1-Acyl-sn-glycerol 3-phosphate. sn-Glycerol 3-phosphate + Acyl-CoA <=> 1-Acyl-sn-glycerol 3-phosphate + CoA (R00851, EC 2.3.1.15). Catalysed by glycerol-3-phosphate O-acyltransferase 1/2: 139967403; glycerol-3-phosphate O-acyltransferase 3/4: 139967745.
- CDP-glycerol => sn-Glycerol 3-phosphate. CDP-glycerol + H2O <=> CMP + sn-Glycerol 3-phosphate (R00855, EC 3.6.1.16). Catalysed by manganese-dependent ADP-ribose/CDP-alcohol diphosphatase: 139959448.
- Phosphatidylcholine => Phosphatidylserine. Phosphatidylcholine + L-Serine <=> Phosphatidylserine + Choline (R07377). Catalysed by phosphatidylserine synthase 1: 139954770.
- 2-Acyl-sn-glycero-3-phosphocholine => sn-Glycero-3-phosphocholine. 2-Acyl-sn-glycero-3-phosphocholine + H2O <=> sn-Glycero-3-phosphocholine + Fatty acid (R02747, EC 3.1.1.5). Catalysed by phospholipase B1, membrane-associated: 139970554; lysophospholipid hydrolase: 139962848, 139962849, 139963758, 139963797, 139975266, 139979518.
- Phosphatidylethanolamine => Phosphatidate. Phosphatidylethanolamine + H2O <=> Ethanolamine + Phosphatidate (R02051, EC 3.1.4.4). Catalysed by phospholipase D1/2: 139967809; phospholipase D3/4: 139970747.
- Phosphatidylethanolamine => Ethanolamine phosphate + 1,2-Diacyl-sn-glycerol. Phosphatidylethanolamine + H2O <=> 1,2-Diacyl-sn-glycerol + Ethanolamine phosphate (R02052, EC 3.1.4.62). Catalysed by ceramide phosphoethanolamine synthase / phosphatidylethanolamine phospholipase C: 139968941.
- Ethanolamine phosphate => Acetaldehyde. Ethanolamine phosphate + H2O <=> Acetaldehyde + Ammonia + Orthophosphate (R00748, EC 4.2.3.2). Catalysed by ethanolamine-phosphate phospho-lyase: 139969046.
- Ethanolamine phosphate => N-Methylethanolamine phosphate. S-Adenosyl-L-methionine + Ethanolamine phosphate <=> S-Adenosyl-L-homocysteine + N-Methylethanolamine phosphate (R02037, EC 2.1.1.103). Catalysed by phosphoethanolamine N-methyltransferase: 139958694, 139958754.
- N-Methylethanolamine phosphate => Phosphodimethylethanolamine. S-Adenosyl-L-methionine + N-Methylethanolamine phosphate <=> S-Adenosyl-L-homocysteine + Phosphodimethylethanolamine (R06868, EC 2.1.1.103). Catalysed by phosphoethanolamine N-methyltransferase: 139958694, 139958754.
- Phosphodimethylethanolamine => Choline phosphate. S-Adenosyl-L-methionine + Phosphodimethylethanolamine <=> S-Adenosyl-L-homocysteine + Choline phosphate (R06869, EC 2.1.1.103). Catalysed by phosphoethanolamine N-methyltransferase: 139958694, 139958754.
- Ethanolamine phosphate => Ethanolamine. Ethanolamine phosphate + H2O <=> Ethanolamine + Orthophosphate (R06870, EC 3.1.3.75). Catalysed by phosphoethanolamine/phosphocholine phosphatase: 139959140.
- Phosphatidylethanolamine => 1-Acyl-sn-glycero-3-phosphoethanolamine. Phosphatidylethanolamine + H2O <=> 1-Acyl-sn-glycero-3-phosphoethanolamine + Fatty acid (R02053, EC 3.1.1.4). Catalysed by secretory phospholipase A2: 139957237, 139963722, 139963859, 139973434, 139975572, 139975805, 139975816, 139975955, 139978660, 139978938, 139979344; phospholipase B1, membrane-associated: 139970554; calcium-independent phospholipase A2: 139959418, 139960194, 139960646, 139981129.
- 1-Acyl-sn-glycero-3-phosphoethanolamine => sn-Glycero-3-phosphoethanolamine. 1-Acyl-sn-glycero-3-phosphoethanolamine + H2O <=> Fatty acid + sn-Glycero-3-phosphoethanolamine (R03416, EC 3.1.1.5). Catalysed by lysophospholipase I: 139974564; phospholipase B1, membrane-associated: 139970554; lysophospholipid hydrolase: 139962848, 139962849, 139963758, 139963797, 139975266, 139979518.
- sn-Glycero-3-phosphoethanolamine => Ethanolamine + sn-Glycerol 3-phosphate. sn-Glycero-3-phosphoethanolamine + H2O <=> Ethanolamine + sn-Glycerol 3-phosphate (R01470, EC 3.1.4.2). Catalysed by glycerophosphocholine phosphodiesterase GPCPD1: 139963391.
- 1-Acyl-sn-glycero-3-phosphoethanolamine => Phosphatidylethanolamine. Phosphatidylethanolamine + CoA <=> 1-Acyl-sn-glycero-3-phosphoethanolamine + Acyl-CoA (R04480, EC 2.3.1.23). Catalysed by lysophospholipid acyltransferase 5: 139975835; lysophospholipid acyltransferase 1/2: 139985191.
- 2-Acyl-sn-glycero-3-phosphoethanolamine => sn-Glycero-3-phosphoethanolamine. 2-Acyl-sn-glycero-3-phosphoethanolamine + H2O <=> Fatty acid + sn-Glycero-3-phosphoethanolamine (R03417, EC 3.1.1.5). Catalysed by phospholipase B1, membrane-associated: 139970554; lysophospholipid hydrolase: 139962848, 139962849, 139963758, 139963797, 139975266, 139979518.
- Phosphatidylethanolamine => Phosphatidylserine. Phosphatidylethanolamine + L-Serine <=> Phosphatidylserine + Ethanolamine (R07376, EC 2.7.8.29). Catalysed by phosphatidylserine synthase 2: 139969738.
- CDP-diacylglycerol => Phosphatidylglycerophosphate. CDP-diacylglycerol + sn-Glycerol 3-phosphate <=> CMP + Phosphatidylglycerophosphate (R01801, EC 2.7.8.5). Catalysed by CDP-diacylglycerol---glycerol-3-phosphate 3-phosphatidyltransferase: 139960172.
- CDP-diacylglycerol + Phosphatidylglycerol => Cardiolipin. Phosphatidylglycerol + CDP-diacylglycerol <=> Cardiolipin + CMP (R02030, EC 2.7.8.41). Catalysed by cardiolipin synthase (CMP-forming): 139971048.
- Monolysocardiolipin => Cardiolipin. Acyl-CoA + Monolysocardiolipin <=> CoA + Cardiolipin (R09037, EC 2.3.1.-). Catalysed by monolysocardiolipin acyltransferase: 139962023; lysocardiolipin and lysophospholipid acyltransferase: 139970723, 139970728.
- CDP-diacylglycerol => 1-Phosphatidyl-D-myo-inositol. CDP-diacylglycerol + myo-Inositol <=> CMP + 1-Phosphatidyl-D-myo-inositol (R01802, EC 2.7.8.11). Catalysed by CDP-diacylglycerol--inositol 3-phosphatidyltransferase: 139981632.
- 1-Acylglycerophosphoinositol => 1-Phosphatidyl-D-myo-inositol. Acyl-CoA + 1-Acylglycerophosphoinositol <=> CoA + 1-Phosphatidyl-D-myo-inositol (R09034, EC 2.3.1.-). Catalysed by lysocardiolipin and lysophospholipid acyltransferase: 139970723, 139970728; lysophospholipid acyltransferase 7: 139960378; lysophosphatidic acid acyltransferase / lysophosphatidylinositol acyltransferase: 139963097.
- 1-Acyl-sn-glycero-3-phosphoserine => Phosphatidylserine. Acyl-CoA + 1-Acyl-sn-glycero-3-phosphoserine <=> CoA + Phosphatidylserine (R09035, EC 2.3.1.-). Catalysed by lysophospholipid acyltransferase 5: 139975835; lysophospholipid acyltransferase 1/2: 139985191.
- 1-Acyl-sn-glycero-3-phosphoglycerol => Phosphatidylglycerol. Acyl-CoA + 1-Acyl-sn-glycero-3-phosphoglycerol <=> CoA + Phosphatidylglycerol (R09036, EC 2.3.1.-). Catalysed by lysophosphatidylcholine acyltransferase / lyso-PAF acetyltransferase: 139959597; lysocardiolipin and lysophospholipid acyltransferase: 139970723, 139970728.

Modules complete in this genome
- Phosphatidylcholine (PC) biosynthesis, choline => PC (M00090)
- Phosphatidylcholine (PC) biosynthesis, PE => PC (M00091)
- Phosphatidylethanolamine (PE) biosynthesis, ethanolamine => PE (M00092)
